Organism: Caldicellulosiruptor saccharolyticus DSM 8903, genome GCF_000016545.1 (Clostridia); 7 of 12 orthologous groups of one pathway present.

- ribA, GTP cyclohydrolase II (COG0807; EC 3.5.4.25): CSAC_RS03995 (WP_011916360.1, 402 aa)
  GTP + 4 H2O = 2,5-diamino-6-hydroxy-4-(5-phosphoribosylamino)-pyrimidine + formate + 2 phosphate + 3 H(+)
- RibD1, Diaminohydroxyphosphoribosylaminopyrimidine deaminase (COG0117; EC 3.5.4.26): CSAC_RS04005 (WP_011916362.1, 371 aa)
  2,5-diamino-6-hydroxy-4-(5-phosphoribosylamino)-pyrimidine + H2O + H(+) = 5-amino-6-(5-phospho-D-ribosylamino)uracil + NH4(+)
- RibD2, 5-amino-6-(5-phosphoribosylamino)uracil reductase (COG1985; EC 1.1.1.193): CSAC_RS04005 (WP_011916362.1, 371 aa)
  5-amino-6-(5-phospho-D-ribitylamino)uracil + NADP(+) = 5-amino-6-(5-phospho-D-ribosylamino)uracil + NADPH + H(+)
- RibB, 3,4-dihydroxy-2-butanone 4-phosphate synthase (COG0108; EC 4.1.99.12): CSAC_RS03995 (WP_011916360.1, 402 aa)
  D-ribulose 5-phosphate = (2S)-2-hydroxy-3-oxobutyl phosphate + formate + H(+)
- RibE, 6,7-dimethyl-8-ribityllumazine synthase (COG0054; EC 2.5.1.78): CSAC_RS03990 (WP_011916359.1, 156 aa)
  (2S)-2-hydroxy-3-oxobutyl phosphate + 5-amino-6-(D-ribitylamino)uracil = 6,7-dimethyl-8-(1-D-ribityl)lumazine + phosphate + 2 H2O + H(+)
- RibC, Riboflavin synthase (COG0307; EC 2.5.1.9): CSAC_RS04000 (WP_011916361.1, 192 aa)
  2 6,7-dimethyl-8-(1-D-ribityl)lumazine + H(+) = 5-amino-6-(D-ribitylamino)uracil + riboflavin
- RibF1, FAD synthase (COG0196; EC 2.7.7.2): CSAC_RS10430 (WP_011917586.1, 305 aa)
  FMN + ATP + H(+) = FAD + diphosphate
Not found in this genome: gch3 (COG2429), ArfB (COG1402), RibCA (COG1731), RifK (COG1339), RibL (COG0615)

Pathway or system: Riboflavin/FAD biosynthesis.
